# Biotin metabolism - Pectobacterium polonicum
KEGG pathway ppoo00780
Organism: Pectobacterium polonicum (Prokaryotes > Bacteria > Enterobacteria > Pectobacterium)
Genes are placed on KEGG's reference pathway by orthology. The organism may not use every step.
Only part of this genome's gene assignments is listed here.
Class: Metabolism > Metabolism of cofactors and vitamins

Pimeloyl-ACP biosynthesis, BioC-BioH pathway, malonyl-ACP => pimeloyl-ACP (module M00572, complete in this genome):
1. Malonyl-[acyl-carrier protein] => Malonyl-[acp] methyl ester. S-Adenosyl-L-methionine + Malonyl-[acyl-carrier protein] <=> S-Adenosyl-L-homocysteine + Malonyl-[acp] methyl ester (R09543, EC 2.1.1.197). Catalysed by malonyl-CoA O-methyltransferase: bioC (LW347_08050).
2. Malonyl-[acp] methyl ester => 3-Ketoglutaryl-[acp] methyl ester. Malonyl-[acp] methyl ester + Malonyl-[acyl-carrier protein] <=> 3-Ketoglutaryl-[acp] methyl ester + CO2 + Acyl-carrier protein (R10115, EC 2.3.1.179, 2.3.1.41). Catalysed by 3-oxoacyl-[acyl-carrier-protein] synthase I: fabB (LW347_14355); 3-oxoacyl-[acyl-carrier-protein] synthase II: fabF (LW347_12710).
3. 3-Ketoglutaryl-[acp] methyl ester => 3-Hydroxyglutaryl-[acp] methyl ester. Reaction R10116.
4. 3-Hydroxyglutaryl-[acp] methyl ester => Enoylglutaryl-[acp] methyl ester. 3-Hydroxyglutaryl-[acp] methyl ester <=> Enoylglutaryl-[acp] methyl ester + H2O (R10117, EC 4.2.1.59). Catalysed by 3-hydroxyacyl-[acyl-carrier-protein] dehydratase: fabZ (LW347_05430).
5. Enoylglutaryl-[acp] methyl ester => Glutaryl-[acp] methyl ester. Enoylglutaryl-[acp] methyl ester + NADPH + H+ <=> Glutaryl-[acp] methyl ester + NADP+ (R10118, EC 1.3.1.10). Catalysed by enoyl-[acyl-carrier protein] reductase I: fabI (LW347_11835).
6. Glutaryl-[acp] methyl ester => 3-Ketopimeloyl-[acp] methyl ester. Glutaryl-[acp] methyl ester + Malonyl-[acyl-carrier protein] <=> 3-Ketopimeloyl-[acp] methyl ester + CO2 + Acyl-carrier protein (R10119, EC 2.3.1.179, 2.3.1.41). Catalysed by 3-oxoacyl-[acyl-carrier-protein] synthase I: fabB; 3-oxoacyl-[acyl-carrier-protein] synthase II: fabF.
7. 3-Ketopimeloyl-[acp] methyl ester => 3-Hydroxypimeloyl-[acp] methyl ester. Reaction R10120.
8. 3-Hydroxypimeloyl-[acp] methyl ester => Enoylpimeloyl-[acp] methyl ester. 3-Hydroxypimeloyl-[acp] methyl ester <=> Enoylpimeloyl-[acp] methyl ester + H2O (R10121, EC 4.2.1.59). Catalysed by 3-hydroxyacyl-[acyl-carrier-protein] dehydratase: fabZ.
9. Enoylpimeloyl-[acp] methyl ester => Pimeloyl-[acyl-carrier protein] methyl ester. Enoylpimeloyl-[acp] methyl ester + NADPH + H+ <=> Pimeloyl-[acyl-carrier protein] methyl ester + NADP+ (R10122, EC 1.3.1.10). Catalysed by enoyl-[acyl-carrier protein] reductase I: fabI.
10. Pimeloyl-[acyl-carrier protein] methyl ester => Pimeloyl-[acyl-carrier protein]. Pimeloyl-[acyl-carrier protein] methyl ester + H2O <=> Pimeloyl-[acyl-carrier protein] + Methanol (R09725, EC 3.1.1.85). Catalysed by pimeloyl-[acyl-carrier protein] methyl ester esterase: bioH (LW347_19965).

Biotin biosynthesis, pimeloyl-ACP/CoA => biotin (module M00123, complete in this genome):
1. Pimeloyl-[acyl-carrier protein] => 8-Amino-7-oxononanoate. Pimeloyl-[acyl-carrier protein] + L-Alanine <=> 8-Amino-7-oxononanoate + Acyl-carrier protein + CO2 (R10124, EC 2.3.1.47). Catalysed by 8-amino-7-oxononanoate synthase: bioF (LW347_08045).
2. New starting compound: Pimeloyl-CoA => 8-Amino-7-oxononanoate. Pimeloyl-CoA + L-Alanine <=> 8-Amino-7-oxononanoate + CoA + CO2 (R03210, EC 2.3.1.47). Catalysed by 8-amino-7-oxononanoate synthase: bioF.
3. 8-Amino-7-oxononanoate => 7,8-Diaminononanoate. S-Adenosyl-L-methionine + 8-Amino-7-oxononanoate <=> S-Adenosyl-4-methylthio-2-oxobutanoate + 7,8-Diaminononanoate (R03231, EC 2.6.1.62). Catalysed by adenosylmethionine---8-amino-7-oxononanoate aminotransferase: bioA (LW347_08035).
4. 7,8-Diaminononanoate => Dethiobiotin. ATP + 7,8-Diaminononanoate + CO2 <=> ADP + Orthophosphate + Dethiobiotin (R03182, EC 6.3.3.3). Catalysed by dethiobiotin synthetase: bioD (LW347_08055), bioD (LW347_10680).
5. Dethiobiotin => Biotin. Dethiobiotin + Sulfur donor + 2 S-Adenosyl-L-methionine + 2 e- + 2 H+ <=> Biotin + 2 L-Methionine + 2 5'-Deoxyadenosine (R01078, EC 2.8.1.6). Catalysed by biotin synthase: bioB (LW347_08040).

Further reactions:
* 8-Amino-7-(carboxyamino)nonanoate => Dethiobiotin. 8-Amino-7-(carboxyamino)nonanoate + ATP <=> Dethiobiotin + ADP + Orthophosphate (R12934, EC 6.3.3.3). Catalysed by dethiobiotin synthetase: bioD.
* Biotin => Biotinyl-5'-AMP. ATP + Biotin <=> Diphosphate + Biotinyl-5'-AMP (R01074, EC 6.3.4.15). Catalysed by BirA family transcriptional regulator, biotin operon repressor / biotin---[acetyl-CoA-carboxylase] ligase: birA (LW347_01270).
* Biotinyl-5'-AMP => Holo-[carboxylase]. Biotinyl-5'-AMP + Apo-[carboxylase] <=> AMP + Holo-[carboxylase] (R05145, EC 6.3.4.15). Catalysed by BirA family transcriptional regulator, biotin operon repressor / biotin---[acetyl-CoA-carboxylase] ligase: birA.
* Biotin sulfoxide => Biotin. Biotin sulfoxide + NADPH + H+ <=> Biotin + NADP+ + H2O (R10127, EC 1.-.-.-). Catalysed by biotin/methionine sulfoxide reductase: LW347_05280.

Modules complete in this genome:
* Biotin biosynthesis, pimeloyl-ACP/CoA => biotin (M00123)
* Pimeloyl-ACP biosynthesis, BioC-BioH pathway, malonyl-ACP => pimeloyl-ACP (M00572)
